A KEGG organism pathway
Organism: Treponema sp. OMZ 838 (Prokaryotes > Bacteria > Spirochaetota > Treponema)
The steps and any description are KEGG's general ones. This genome's genes are matched to them by orthology.

## Interactions and regulation (reference wiring, genes placed by orthology)
* The complex of JO41_00630 [cheA] + JO41_00295 [mcp] group (JO41_00295 [mcp], JO41_01390 [mcp], JO41_01450 [mcp], JO41_02705 [mcp], JO41_02710 [mcp], JO41_03765 [mcp], JO41_05250 [mcp], JO41_05830 [mcp], JO41_06015 [mcp], JO41_06190 [mcp], JO41_06200 [mcp], JO41_06210 [mcp], JO41_07675 [mcp], JO41_08755 [mcp], JO41_09085 [mcp], JO41_09105 [mcp], JO41_09770 [mcp], JO41_09855 [mcp], JO41_11055 [mcp], JO41_11365 [mcp], JO41_12485 [mcp]) + JO41_00625 [cheW]/JO41_11155 [cheW] activates JO41_00615 [cheY] and JO41_10115 [cheB] by phosphorylation.
* JO41_10115 [cheB] inhibits JO41_00295 [mcp] group by demethylation.
* JO41_10110 [cheR] activates JO41_00295 [mcp] group by methylation.
* JO41_06290 [arlS] activates JO41_06285 [arlR] by phosphorylation.
* JO41_04035 [flgM] inhibits JO41_07130 [fliA].

## Genes
* JO41_06300: serine protease [K04771; EC 3.4.21.107]
* JO41_03550: flagellin [K02406]
* JO41_03555: flagellin [K02406]
* JO41_07000: flagellin [K02406]
* JO41_07130: RNA polymerase sigma70 [K02405]
* JO41_09450: flagellar motor protein MotP [K02556]
* JO41_04675: chromosomal replication initiation protein [K02313]
* JO41_12570: peptidase M15 [K07260; EC 3.4.17.14]
* JO41_06290: histidine kinase [K18940; EC 2.7.13.3]
* JO41_06285: response regulator ArlR [K18941]
* JO41_07085: [citrate (Pro-3S)-lyase] ligase [K01910; EC 6.2.1.22]
* JO41_07080: citrate lyase subunit gamma [K01646]
* JO41_07075: citrate lyase subunit beta [K01644; EC 4.1.3.34]
* JO41_07070: citrate lyase subunit alpha [K01643; EC 2.8.3.10]
* JO41_07055: ACP synthase CitX [K05964; EC 2.7.7.61]
* JO41_06435: malate dehydrogenase [K00027; EC 1.1.1.38]
* JO41_02750: carbon storage regulator [K03563]
* JO41_02690: Fis family transcriptional regulator [K02584]
* JO41_10320: acetyl-CoA acetyltransferase [K00626; EC 2.3.1.9]
* JO41_05145: RNA polymerase sigma-54 factor [K03092]
* JO41_10110: chemotaxis protein CheR [K00575; EC 2.1.1.80]
* JO41_00295: chemotaxis protein [K03406]
* JO41_01390: chemotaxis protein [K03406]
* JO41_01450: chemotaxis protein [K03406]
* JO41_02705: chemotaxis protein [K03406]
* JO41_02710: chemotaxis protein [K03406]
* JO41_03765: chemotaxis protein [K03406]
* JO41_05250: chemotaxis protein [K03406]
* JO41_05830: chemotaxis protein [K03406]
* JO41_06015: chemotaxis protein [K03406]
* JO41_06190: chemotaxis protein [K03406]
* JO41_06200: chemotaxis protein [K03406]
* JO41_06210: chemotaxis protein [K03406]
* JO41_07675: chemotaxis protein [K03406]
* JO41_08755: chemotaxis protein [K03406]
* JO41_09085: chemotaxis protein [K03406]
* JO41_09105: chemotaxis protein [K03406]
* JO41_09770: chemotaxis protein [K03406]
* JO41_09855: chemotaxis protein [K03406]
* JO41_11055: chemotaxis protein [K03406]
* JO41_11365: chemotaxis protein [K03406]
* JO41_12485: chemotaxis protein [K03406]
* JO41_00625: chemotaxis protein CheW [K03408]
* JO41_11155: chemotaxis protein CheW [K03408]
* JO41_00630: chemotaxis protein CheA [K03407; EC 2.7.13.3]
* JO41_00615: chemotaxis protein CheY [K03413]
* JO41_10115: chemotaxis protein CheY [K03412; EC 3.1.1.61, 3.5.1.44]
* JO41_00665: TRAP-T family tripartite ATP-independent periplasmic transporter, binding protein [K11688]
* JO41_00660: DeoR faimly transcriptional regulator [K21393]
* JO41_06540: Crp/Fnr family transcriptional regulator [K10914]
* JO41_11125: cyclic nucleotide-binding protein [K10914]
* JO41_04035: flagellar biosynthesis anti-sigma factor FlgM [K02398]

The pathway described above: Two-component system - Treponema sp. OMZ 838
KEGG pathway trm02020
Class: Environmental Information Processing > Signal transduction
